Urate degradation in Saccharomonospora cyanea NA-134

Class: Purine metabolism. Proteins placed by automatic annotation (unreviewed entries).

Sub-pathway: (S)-allantoin from urate
Step 1 of 3: factor independent urate hydroxylase (EC 1.7.3.3). Genes: SaccyDRAFT_2609 (H5XF58)
  urate + O2 + H2O = 5-hydroxyisourate + H2O2 [RHEA:21368]
